Organism: Zea mays
Source: MapMan bin assignment (MapMan store resource 537)

Genes assigned to this bin (1):
- LOC100384340 (uncharacterized LOC100384340)

MapMan bin: Photosynthesis > photophosphorylation > ATP synthase complex > assembly > assembly factor (CGL160)
Identifier: 1.1.9.3.1
Parent bin: Photosynthesis > photophosphorylation > ATP synthase complex > assembly
